Malonyl-CoA biosynthesis in Albidovulum denitrificans

Class: Lipid metabolism. Proteins placed by automatic annotation (unreviewed entries).

Sub-pathway: malonyl-CoA from acetyl-CoA
Step 1 of 1: biotin carboxylase (EC 6.3.4.14). Genes: LX70_00423 (A0A2S8SCP7)
  N(6)-biotinyl-L-lysyl-[protein] + hydrogencarbonate + ATP = N(6)-carboxybiotinyl-L-lysyl-[protein] + ADP + phosphate + H(+) [RHEA:13501]
Step 1 of 1: acetyl-CoA carboxytransferase (EC 2.1.3.15). Genes: accD (LX70_03005, A0A2S8S4I1), accA (LX70_02411, A0A2S8S5R6)
  N(6)-carboxybiotinyl-L-lysyl-[protein] + acetyl-CoA = N(6)-biotinyl-L-lysyl-[protein] + malonyl-CoA [RHEA:54728]
